# RNA biosynthesis > DNA-dependent RNA polymerase (Pol) complexes > Pol I-V shared regulatory components > subunit 11

Organism: Acer truncatum
Source: MapMan bin assignment (PLAZA 5.0)

Genes assigned to this bin (2):
- Atru.chr11.2605
- Atru.chr3.4044

Identifier: 15.1.6.9
Parent bin: RNA biosynthesis > DNA-dependent RNA polymerase (Pol) complexes > Pol I-V shared regulatory components
